Chromatin organisation > DNA methylation > RNA-directed DNA methylation (RdDM) pathway > DNA methylation accessory complex (DDR) > component DRD1
Magnolia biondii, MapMan bin assignment (PLAZA 5.0)

Identifier: 12.5.1.14.1
Parent bin: Chromatin organisation > DNA methylation > RNA-directed DNA methylation (RdDM) pathway > DNA methylation accessory complex (DDR)

Genes assigned to this bin (1):
- MBI11_g32386_MAGBIO
